Organism: Fonsecaea nubica. Proteins placed by automatic annotation (unreviewed entries).

Sub-pathway: (S)-malate from isocitrate
Step 2 of 2: malate synthase (EC 2.3.3.9). Genes: AYO20_11386 (A0A178BWK8)
  glyoxylate + acetyl-CoA + H2O = (S)-malate + CoA + H(+) [RHEA:18181]

Pathway: glyoxylate cycle (carbohydrate metabolism) in Fonsecaea nubica.
